Novobiocin biosynthesis - Telmatocola sphagniphila
KEGG pathway tsph00401
Organism: Telmatocola sphagniphila (Prokaryotes > Bacteria > Planctomycetota > Telmatocola)
Derived from the reference map by orthology, which does not show that the pathway is active here.
Class: Metabolism > Biosynthesis of other secondary metabolites

Reactions:
* L-Tyrosine <=> 3-(4-Hydroxyphenyl)pyruvate. L-Tyrosine + 2-Oxoglutarate <=> 3-(4-Hydroxyphenyl)pyruvate + L-Glutamate (R00734, EC 2.6.1.1, 2.6.1.9). Catalysed by aspartate aminotransferase: KIH39_03260, KIH39_03925, KIH39_04345; histidinol-phosphate aminotransferase: hisC (KIH39_12050).
